Pathway: Arginine and proline metabolism - Maricaulis maris
KEGG pathway mmr00330
Organism: Maricaulis maris (Prokaryotes > Bacteria > Alphaproteobacteria > Maricaulis)
Genes are placed on KEGG's reference pathway by orthology. The organism may not use every step.
Only part of this genome's gene assignments is listed here.
Class: Metabolism > Amino acid metabolism

Reactions:
- L-Ornithine => Putrescine. L-Ornithine <=> Putrescine + CO2 (R00670, EC 4.1.1.17). Catalysed by ornithine decarboxylase: Mmar10_0377.
- N-Carbamoylputrescine => Putrescine. N-Carbamoylputrescine + H2O <=> Putrescine + CO2 + Ammonia (R01152, EC 3.5.1.53). Catalysed by N-carbamoylputrescine amidase: Mmar10_0371.
- L-erythro-4-Hydroxyglutamate => (4R)-4-Hydroxy-2-oxoglutarate. D-Aspartate + (4R)-4-Hydroxy-2-oxoglutarate <=> Oxaloacetate + L-erythro-4-Hydroxyglutamate (R05053, EC 2.6.1.21). Catalysed by D-alanine transaminase: Mmar10_1447.
